# UBE2A
Organism: Homo sapiens
Evidence: text mining, prediction, high-throughput screens or automatic expansion of pathway diagrams; not curated as such by hand
Identifier: P49459
Protein name: Ubiquitin-conjugating enzyme E2 A

Text-mined or predicted regulation:
1. MAPK14 (Mitogen-activated protein kinase 14) acts on UBE2A [NetworKIN; PMID 17570479]
2. NR1I2 (Nuclear receptor subfamily 1 group I member 2) induces transcription of UBE2A [ExTRI; PMID 14981545]
3. Transcription factors without a cited paper, each regulates transcription of UBE2A: CTCF, ETS1, TAL1, TFAP2C [PAZAR, DoRothEA confidence D]
4. Phosphorylation at Ser120 by GSK3B [KEA, PhosphoNetworks; PMID 17570479]; MAPK14 [KEA; PMID 17570479]; CDK5 [PhosphoNetworks]; MAPK1 [PhosphoNetworks]; MAPK8 [PhosphoNetworks]